Pathway: Vitamin B6 metabolism - Pedobacter steynii
KEGG pathway psty00750
Organism: Pedobacter steynii (Prokaryotes > Bacteria > Bacteroidota > Pedobacter)
Genes are placed on KEGG's reference pathway by orthology. The organism may not use every step.
Class: Metabolism > Metabolism of cofactors and vitamins

Reactions:
- 2-Oxo-3-hydroxy-4-phosphobutanoate <=> O-Phospho-4-hydroxy-L-threonine. O-Phospho-4-hydroxy-L-threonine + 2-Oxoglutarate <=> 2-Oxo-3-hydroxy-4-phosphobutanoate + L-Glutamate (R05085, EC 2.6.1.52). Catalysed by phosphoserine aminotransferase: BFS30_26620, BFS30_04340.
- 3-Amino-2-oxopropyl phosphate => Pyridoxine phosphate. 3-Amino-2-oxopropyl phosphate + 1-Deoxy-D-xylulose 5-phosphate <=> Pyridoxine phosphate + Orthophosphate + 2 H2O (R05838, EC 2.6.99.2). Catalysed by pyridoxine 5-phosphate synthase: BFS30_07845.
- Pyridoxine phosphate => Pyridoxal phosphate. Pyridoxine phosphate + Oxygen <=> Hydrogen peroxide + Pyridoxal phosphate (R00278, EC 1.4.3.5). Catalysed by pyridoxamine 5'-phosphate oxidase: BFS30_26420.
- O-Phospho-4-hydroxy-L-threonine => 4-Hydroxy-L-threonine. O-Phospho-4-hydroxy-L-threonine + H2O <=> 4-Hydroxy-L-threonine + Orthophosphate (R05086, EC 4.2.3.1). Catalysed by threonine synthase: BFS30_07290.
- Pyridoxine <=> Pyridoxal. Pyridoxine + Oxygen <=> Pyridoxal + Hydrogen peroxide (R01711, EC 1.4.3.5). Catalysed by pyridoxamine 5'-phosphate oxidase: BFS30_26420.
- Pyridoxamine phosphate => Pyridoxal phosphate. Pyridoxamine phosphate + H2O + Oxygen <=> Pyridoxal phosphate + Ammonia + Hydrogen peroxide (R00277, EC 1.4.3.5). Catalysed by pyridoxamine 5'-phosphate oxidase: BFS30_26420.
- Pyridoxamine <=> Pyridoxal. Pyridoxamine + H2O + Oxygen <=> Pyridoxal + Ammonia + Hydrogen peroxide (R01710, EC 1.4.3.5). Catalysed by pyridoxamine 5'-phosphate oxidase: BFS30_26420.
